Organism: Hwangdonia SCSIO 19198, genome GCF_032814565.1 (Bacteroidota); 10 of 18 orthologous groups of one pathway present.

- Pgi, Glucose-6-phosphate isomerase (COG0166; EC 5.3.1.9): RNZ46_RS05585 (WP_316984393.1, 539 aa)
  alpha-D-glucose 6-phosphate = beta-D-fructose 6-phosphate
- PfkA, 6-phosphofructokinase, ATP- or PPi-dependent (COG0205; EC 2.7.1.11;EC 2.7.1.90): RNZ46_RS16070 (WP_316983190.1, 328 aa)
  beta-D-fructose 6-phosphate + ATP = beta-D-fructose 1,6-bisphosphate + ADP + H(+); beta-D-fructose 6-phosphate + diphosphate = beta-D-fructose 1,6-bisphosphate + phosphate + H(+)
- RbsK, 6-phosphofructokinase, ribokinase family (COG0524; EC 2.7.1.11): RNZ46_RS06000 (WP_316984474.1, 308 aa), RNZ46_RS12870 (WP_316982573.1, 348 aa), RNZ46_RS16375 (WP_316983250.1, 301 aa)
  beta-D-fructose 6-phosphate + ATP = beta-D-fructose 1,6-bisphosphate + ADP + H(+)
- Fba, Fructose bisphosphate aldolase, class II (COG0191; EC 4.1.2.13): RNZ46_RS09920 (WP_316982048.1, 355 aa)
  beta-D-fructose 1,6-bisphosphate = D-glyceraldehyde 3-phosphate + dihydroxyacetone phosphate
- TpiA, Triosephosphate isomerase (COG0149; EC 5.3.1.1): RNZ46_RS10710 (WP_316982195.1, 249 aa)
  D-glyceraldehyde 3-phosphate = dihydroxyacetone phosphate
- GapA, Glyceraldehyde-3-phosphate dehydrogenase (COG0057; EC 1.2.1.12): RNZ46_RS00055 (WP_316983357.1, 482 aa), RNZ46_RS10345 (WP_316982128.1, 338 aa), RNZ46_RS16065 (WP_316983189.1, 333 aa)
  D-glyceraldehyde 3-phosphate + phosphate + NAD(+) = (2R)-3-phospho-glyceroyl phosphate + NADH + H(+)
- Pgk, 3-phosphoglycerate kinase (COG0126; EC 2.7.2.3): RNZ46_RS07130 (WP_316984688.1, 395 aa)
  (2R)-3-phosphoglycerate + ATP = (2R)-3-phospho-glyceroyl phosphate + ADP
- GpmI, Phosphoglycerate mutase, BPG-independent (COG0696; EC 5.4.2.12): RNZ46_RS10110 (WP_316982085.1, 505 aa)
  (2R)-2-phosphoglycerate = (2R)-3-phosphoglycerate
- Eno, Enolase (COG0148; EC 4.2.1.11): RNZ46_RS09655 (WP_316981996.1, 430 aa)
  (2R)-2-phosphoglycerate = phosphoenolpyruvate + H2O
- PykF, Pyruvate kinase (COG0469; EC 2.7.1.40): RNZ46_RS05965 (WP_316984468.1, 480 aa)
  pyruvate + ATP = phosphoenolpyruvate + ADP + H(+)
Not found in this genome: Glk (COG0837), Hxk (COG5026), OxdD (COG2140), Pfk2 (COG4809), Fba1 (COG3588), FbaB (COG1830), GpmA (COG0588), ApgM (COG3635)

Pathway or system: Glycolysis.
